A KEGG organism pathway
Organism: Thermus oshimai (Prokaryotes > Bacteria > Deinococcota > Thermus)
Projected from a reference pathway through KEGG orthologs, so not all of it need apply to this organism.

Reaction sequence 1
Step 1: L-Aspartate => Iminoaspartate. L-Aspartate + Oxygen <=> Iminoaspartate + Hydrogen peroxide (R00481, EC 1.4.3.16). Catalysed by L-aspartate oxidase: Theos_1012.
Step 2: Iminoaspartate => Quinolinate. Quinolinate + 2 H2O + Orthophosphate <=> Iminoaspartate + Glycerone phosphate (R04292, EC 2.5.1.72). Catalysed by quinolinate synthase: Theos_1011.
Step 3: Quinolinate => Nicotinate D-ribonucleotide. Nicotinate D-ribonucleotide + Diphosphate + CO2 <=> Quinolinate + 5-Phospho-alpha-D-ribose 1-diphosphate (R03348, EC 2.4.2.19). Catalysed by nicotinate-nucleotide pyrophosphorylase (carboxylating): Theos_1009.
Step 4: Nicotinate D-ribonucleotide <=> Deamino-NAD+. ATP + Nicotinate D-ribonucleotide <=> Diphosphate + Deamino-NAD+ (R03005, EC 2.7.7.18). Catalysed by nicotinate-nucleotide adenylyltransferase: Theos_0257.
Step 5: Deamino-NAD+ => NAD+. ATP + Deamino-NAD+ + Ammonia <=> AMP + Diphosphate + NAD+ (R00189, EC 6.3.1.5). Catalysed by NAD+ synthase: Theos_1928.

Further reactions
* Nicotinate D-ribonucleotide <=> Nicotinate. Nicotinate D-ribonucleotide + Diphosphate + ADP + Orthophosphate <=> Nicotinate + 5-Phospho-alpha-D-ribose 1-diphosphate + ATP + H2O + H+ (R01724, EC 6.3.4.21). Catalysed by nicotinate phosphoribosyltransferase: Theos_1345.
* Nicotinate D-ribonucleotide => Nicotinate D-ribonucleoside. Nicotinate D-ribonucleotide + H2O <=> Nicotinate D-ribonucleoside + Orthophosphate (R03346, EC 3.1.3.5). Catalysed by 5'/3'-nucleotidase: Theos_2179, Theos_2343; 5'-nucleotidase / UDP-sugar diphosphatase: Theos_0516.
* Nicotinate D-ribonucleoside <=> Nicotinate. Nicotinate D-ribonucleoside + Orthophosphate <=> Nicotinate + alpha-D-Ribose 1-phosphate + H+ (R02295, EC 2.4.2.1). Catalysed by purine-nucleoside phosphorylase: Theos_0788; purine-nucleoside phosphorylase: Theos_1794.
* Nicotinamide D-ribonucleotide <=> NAD+. ATP + Nicotinamide D-ribonucleotide <=> Diphosphate + NAD+ (R00137, EC 2.7.7.18). Catalysed by nicotinate-nucleotide adenylyltransferase: Theos_0257.
* NAD+ => Nicotinamide. NAD+ + Histone N6-acetyl-L-lysine + H2O <=> Nicotinamide + Histone-L-lysine + O-Acetyl-ADP-ribose + H+ (R10633, EC 2.3.1.286). Catalysed by NAD-dependent protein deacetylase/lipoamidase: Theos_1595.
* NAD+ => Nicotinamide. NAD+ + Protein N6-acetyl-L-lysine + H2O <=> Nicotinamide + Protein lysine + O-Acetyl-ADP-ribose + H+ (R10634, EC 2.3.1.286). Catalysed by NAD-dependent protein deacetylase/lipoamidase: Theos_1595.
* NAD+ <=> NADP+. NADPH + NAD+ + H+ <=> NADP+ + NADH + H+ (R13176, EC 7.1.1.1). Catalysed by proton-translocating NAD(P)+ transhydrogenase subunit alpha: Theos_2127, Theos_2128; proton-translocating NAD(P)+ transhydrogenase subunit beta: Theos_2126.
* Nicotinamide D-ribonucleotide => Nicotinamide-beta-riboside. Nicotinamide D-ribonucleotide + H2O <=> Nicotinamide-beta-riboside + Orthophosphate (R02323, EC 3.1.3.5). Catalysed by 5'/3'-nucleotidase: Theos_2179, Theos_2343; 5'-nucleotidase / UDP-sugar diphosphatase: Theos_0516.
* Nicotinamide-beta-riboside <=> Nicotinamide. Nicotinamide-beta-riboside + Orthophosphate <=> Nicotinamide + alpha-D-Ribose 1-phosphate (R02294, EC 2.4.2.1). Catalysed by purine-nucleoside phosphorylase: Theos_0788; purine-nucleoside phosphorylase: Theos_1794.

Name of this pathway: Nicotinate and nicotinamide metabolism - Thermus oshimai
KEGG pathway tos00760
Class: Metabolism > Metabolism of cofactors and vitamins

Modules complete in this genome
* NAD biosynthesis, aspartate => quinolinate => NAD (M00115)
